Organism: Coprinopsis cinerea okayama7#130. Proteins placed by automatic annotation (unreviewed entries).

Other members. Genes: CC1G_04385 (A8N0G4)

Pathway: biotin biosynthesis (cofactor biosynthesis) in Coprinopsis cinerea okayama7#130.
